MapMan bin: RNA processing > RNA modification > pseudouridylation > tRNA pseudouridine synthase (TruA)
Species: Eragrostis curvula
Database: MapMan bin assignment (PLAZA 5.0)
Identifier: 16.5.3.1
Parent bin: RNA processing > RNA modification > pseudouridylation

Genes assigned to this bin (6):
EJB05_41852, EJB05_06718, EJB05_02730, EJB05_06389, EJB05_19444, EJB05_21829
